One subsystem of Corynebacterium-Pseudopelargi (paromita98/RECONSTRUCTION-OF-GENOME-SCALE-METABOLIC-MODEL), a genome-scale metabolic model of Corynebacterium pseudopelargi: 6 reactions and 4 genes.

reaction | equation | compartment | EC | gene rule | PMID
N2-Acetyl-L-ornithine amidohydrolase | H2O + N-Acetylornithine <-> Acetate + Ornithine | cytosol | 3.5.1.16 | - | -
N-acetyl-L-citrulline amidohydrolase | H2O + N-Acetyl-L-citrulline <-> Citrulline + Acetate | cytosol | 3.5.1.16 | - | -
N2-Acetyl-L-ornithine:2-oxoglutarate aminotransferase | 2-Oxoglutarate + N-Acetylornithine <-> L-Glutamate + 2-Acetamido-5-oxopentanoate | cytosol | 2.6.1.11, 2.6.1.69 | NZ_CP033898_1_1314435_1313278 | -
Acetyl-CoA:L-glutamate N-acetyltransferase | L-Glutamate + Acetyl-CoA -> H+ + CoA + N-Acetyl-L-glutamate | cytosol | 2.3.1.1 | NZ_CP033898_1_1316607_1315453 | -
ATP:N-acetyl-L-glutamate 5-phosphotransferase | ATP + N-Acetyl-L-glutamate <-> ADP + n-acetylglutamyl-phosphate | cytosol | 2.7.2.8 | NZ_CP033898_1_1315352_1314510 | -
N-acetyl-L-glutamate-5-semialdehyde:NADP+ 5-oxidoreductase (phosphrylating) | Phosphate + NADP + 2-Acetamido-5-oxopentanoate <-> H+ + NADPH + n-acetylglutamyl-phosphate | cytosol | 1.2.1.38 | NZ_CP033898_1_1317724_1316690 | -

Genes: NZ_CP033898_1_1316607_1315453, NZ_CP033898_1_1314435_1313278, NZ_CP033898_1_1315352_1314510, NZ_CP033898_1_1317724_1316690

Subsystem: L-ornithine biosynthesis I